Staphyloxanthin biosynthesis in Sporolactobacillus laevolacticus DSM 442

Class: Carotenoid biosynthesis. Proteins placed by automatic annotation (unreviewed entries).

Other members. Genes: P343_14470 (V6IUT0)
